TCA cycle in Stappia indica PHM037

Genome GCF_009789575.1 (Alphaproteobacteria); 14 of 16 orthologous groups present.

- GltA, Citrate synthase (COG0372; EC 2.3.3.16): GH266_RS01705 (WP_158192352.1, 430 aa)
  oxaloacetate + acetyl-CoA + H2O = citrate + CoA + H(+)
- AcnA, Aconitase A (COG1048; EC 4.2.1.3): GH266_RS11335 (WP_158193999.1, 916 aa), GH266_RS16095 (WP_158194732.1, 910 aa)
  citrate = D-threo-isocitrate
- Icd, Isocitrate dehydrogenase (COG0538; EC 1.1.1.42): GH266_RS05780 (WP_158193049.1, 404 aa)
  D-threo-isocitrate + NADP(+) = 2-oxoglutarate + CO2 + NADPH
- LeuB, Isocitrate dehydrogenase (COG0473; EC 1.1.1.42): GH266_RS12165 (WP_158194140.1, 370 aa), GH266_RS14675 (WP_158194493.1, 353 aa)
  D-threo-isocitrate + NADP(+) = 2-oxoglutarate + CO2 + NADPH
- SucA, 2-oxoglutarate dehydrogenase complex, dehydrogenase (E1) component (COG0567; EC 1.2.4.2): GH266_RS15465 (WP_158194626.1, 994 aa)
  N(6)-[(R)-lipoyl]-L-lysyl-[protein] + 2-oxoglutarate + H(+) = N(6)-[(R)-S(8)-succinyldihydrolipoyl]-L-lysyl-[protein] + CO2
- SucD, Succinyl-CoA synthetase, alpha subunit (COG0074; EC 6.2.1.5): GH266_RS15460 (WP_158194625.1, 302 aa)
  succinate + ATP + CoA = succinyl-CoA + ADP + phosphate
- SucC, Succinyl-CoA synthetase, beta subunit (COG0045; EC 6.2.1.5): GH266_RS15455 (WP_158194624.1, 399 aa)
  succinate + ATP + CoA = succinyl-CoA + ADP + phosphate
- SdhA, Succinate dehydrogenase, flavoprotein subunit (COG1053; EC 1.3.5.1): GH266_RS04490 (WP_158192838.1, 474 aa), GH266_RS15400 (WP_158194615.1, 609 aa), GH266_RS17350 (WP_158194943.1, 566 aa), GH266_RS19905 (WP_158195379.1, 566 aa)
  a quinone + succinate = fumarate + a quinol
- SdhB/FrdB, Succinate dehydrogenase, Fe-S protein subunit (COG0479; EC 1.3.5.1): GH266_RS15410 (WP_158194617.1, 260 aa)
  a quinone + succinate = fumarate + a quinol
- TtdA, Fumarate hydratase class I, N-terminal domain (COG1951; EC 4.2.1.2): GH266_RS00290 (WP_158192118.1, 544 aa)
  (S)-malate = fumarate + H2O
- FumA, Fumarate hydratase class I, C-terminal domain (COG1838; EC 4.2.1.2): GH266_RS00290 (WP_158192118.1, 544 aa)
  (S)-malate = fumarate + H2O
- FumC, Fumarase hydratase, class II (COG0114; EC 4.2.1.2): GH266_RS06750 (WP_199270462.1, 468 aa)
  (S)-malate = fumarate + H2O
- Mdh, Malate dehydrogenase (COG0039; EC 1.1.1.37): GH266_RS15450 (WP_067223361.1, 320 aa)
  (S)-malate + NAD(+) = oxaloacetate + NADH + H(+)
- AllD, Malate dehydrogenase (COG2055; EC 1.1.1.37): GH266_RS22255 (WP_158195793.1, 342 aa)
  (S)-malate + NAD(+) = oxaloacetate + NADH + H(+)
Not found in this genome: AcnB (COG1049), IcdM (COG2838)
